# DNA damage response > homologous recombination repair (HR) > Smc5-Smc6 complex > NSE5-NSE6 subcomplex > component NSE6/SNI1

Organism: Cucumis sativus
Source: MapMan bin assignment (MapMan store resource 536)

Genes assigned to this bin (1):
- csav3_1g012630

Identifier: 14.3.4.3.2
Parent bin: DNA damage response > homologous recombination repair (HR) > Smc5-Smc6 complex > NSE5-NSE6 subcomplex
